Carbohydrate digestion and absorption - Globicephala melas (long-finned pilot whale)
KEGG pathway gmf04973
Organism: Globicephala melas (long-finned pilot whale) (Eukaryotes > Animals > Mammals > Artiodactyla)
The steps and any description are KEGG's general ones. This genome's genes are matched to them by orthology.
Class: Organismal Systems > Digestive system

## Interactions and regulation (reference wiring, genes placed by orthology)
Key: -> activation, -| inhibition, => induced expression, =| repressed expression, --- binding, -+- dissociation, ..> indirect effect, -/- lost interaction, ... state change.
D-Fructose -> PIK3R1 group (PIK3R1, PIK3R3, PIK3R2, PIK3CA, PIK3CB, PIK3CD)
PIK3R1 group -> Phosphatidylinositol-3,4,5-trisphosphate
Phosphatidylinositol-3,4,5-trisphosphate -> AKT3/AKT2/AKT1
AKT3/AKT2/AKT1 -> SLC2A5 (indirect effect)
the complex of TAS1R2 + TAS1R3 -> GNAT3
GNAT3 -> PLCB3 group (PLCB3, PLCB2, PLCB4, PLCB1)
PLCB3 group -> Diacylglycerol
Diacylglycerol -> PRKCB
PRKCB -> SLC2A2 (indirect effect)

## Genes
HK3 (115847225): (RefSeq) hexokinase-3 isoform X1 [K00844; EC 2.7.1.1]
HK1 (115856313): (RefSeq) hexokinase-1 isoform X1 [K00844; EC 2.7.1.1]
HKDC1 (115856314): (RefSeq) hexokinase HKDC1 isoform X1 [K00844; EC 2.7.1.1]
HK2 (115864151): (RefSeq) hexokinase-2 [K00844; EC 2.7.1.1]
PIK3CA (115856680): (RefSeq) phosphatidylinositol 4,5-bisphosphate 3-kinase catalytic subunit alpha isoform [K00922; EC 2.7.1.153]
PIK3CB (115862047): (RefSeq) phosphatidylinositol 4,5-bisphosphate 3-kinase catalytic subunit beta isoform isoform X1 [K00922; EC 2.7.1.153]
PIK3CD (115864996): (RefSeq) phosphatidylinositol 4,5-bisphosphate 3-kinase catalytic subunit delta isoform isoform X1 [K00922; EC 2.7.1.153]
G6PC1 (115843700): glucose-6-phosphatase [K01084; EC 3.1.3.9]
G6PC3 (115848271): glucose-6-phosphatase [K01084; EC 3.1.3.9]
G6PC2 (115848798): glucose-6-phosphatase [K01084; EC 3.1.3.9]
115859650: alpha-amylase [K01176; EC 3.2.1.1]
SI (115853578): sucrase-isomaltase [K01203; EC 3.2.1.48, 3.2.1.10]
LCT (115867074): lactase-phlorizin hydrolase [K01229; EC 3.2.1.108, 3.2.1.62]
115844665: sodium/potassium-transporting ATPase subunit alpha [K01539; EC 7.2.2.13]
ATP1A1 (115859798): sodium/potassium-transporting ATPase subunit alpha [K01539; EC 7.2.2.13]
115862686: sodium/potassium-transporting ATPase subunit alpha [K01539; EC 7.2.2.13]
ATP1A3 (132594066): sodium/potassium-transporting ATPase subunit alpha [K01539; EC 7.2.2.13]
ATP1B4 (115846301): sodium/potassium-transporting ATPase subunit beta [K01540]
ATP1B2 (115855877): sodium/potassium-transporting ATPase subunit beta [K01540]
ATP1B3 (115862018): sodium/potassium-transporting ATPase subunit beta [K01540]
ATP1B1 (115863076): sodium/potassium-transporting ATPase subunit beta [K01540]
PIK3R1 (115846155): (RefSeq) phosphatidylinositol 3-kinase regulatory subunit alpha isoform X1 [K02649]
PIK3R3 (115860360): (RefSeq) phosphatidylinositol 3-kinase regulatory subunit gamma isoform X1 [K02649]
PIK3R2 (115865378): (RefSeq) phosphatidylinositol 3-kinase regulatory subunit beta isoform X1 [K02649]
AKT3 (115859512): RAC serine/threonine-protein kinase [K04456; EC 2.7.11.1]
AKT2 (115862431): RAC serine/threonine-protein kinase [K04456; EC 2.7.11.1]
AKT1 (115867161): RAC serine/threonine-protein kinase [K04456; EC 2.7.11.1]
TAS1R2 (115863664): taste receptor type 1 member 2 [K04625]
TAS1R3 (115866395): taste receptor type 1 member 3 [K04626]
CACNA1D (115858982): voltage-dependent calcium channel L type alpha-1D [K04851]
PLCB3 (115840589): (RefSeq) 1-phosphatidylinositol 4,5-bisphosphate phosphodiesterase beta-3 [K05858; EC 3.1.4.11]
PLCB2 (115845249): (RefSeq) 1-phosphatidylinositol 4,5-bisphosphate phosphodiesterase beta-2 isoform X1 [K05858; EC 3.1.4.11]
PLCB4 (115861605): (RefSeq) 1-phosphatidylinositol 4,5-bisphosphate phosphodiesterase beta-4 isoform X1 [K05858; EC 3.1.4.11]
PLCB1 (115861608): (RefSeq) 1-phosphatidylinositol 4,5-bisphosphate phosphodiesterase beta-1 isoform X1 [K05858; EC 3.1.4.11]
SLC2A2 (115853506): MFS transporter, SP family, solute carrier family 2 (facilitated glucose transporter), member 2 [K07593]
SLC2A5 (115865083): MFS transporter, SP family, solute carrier family 2 (facilitated glucose/fructose transporter), member 5 [K08143]
SLC37A4 (115843117): MFS transporter, OPA family, solute carrier family 37 (glycerol-6-phosphate transporter), member 4 [K08171]
115851771: maltase-glucoamylase [K12047; EC 3.2.1.20, 3.2.1.3]
115841960: solute carrier family 5 (sodium/glucose cotransporter), member 1 [K14158]
SLC5A1 (115855509): solute carrier family 5 (sodium/glucose cotransporter), member 1 [K14158]
PRKCB (115861107): classical protein kinase C beta type [K19662; EC 2.7.11.13]
GNAT3 (115840917): guanine nucleotide-binding protein G(t) subunit alpha 3 [K19729]
